Notch signaling pathway - Latimeria chalumnae (coelacanth)
KEGG pathway lcm04330
Organism: Latimeria chalumnae (coelacanth) (Eukaryotes > Animals > Fishes > Coelacanthiformes)
The steps and any description are KEGG's general ones. This genome's genes are matched to them by orthology.
Class: Environmental Information Processing > Signal transduction

## Interactions and regulation (reference wiring, genes placed by orthology)
Key: -> activation, -| inhibition, => induced expression, =| repressed expression, --- binding, -+- dissociation, ..> indirect effect, -/- lost interaction, ... state change.
LFNG/MFNG/RFNG -> NOTCH1 group (NOTCH1, NOTCH2, NOTCH3, 102357987 [NOTCH1]) (inhibition)
NOTCH1 group -> DTX3 group (DTX3, DTX1, DTX2, 102345454 [DTX], 102353670 [DTX], 102363052 [DTX], 102366401 [DTX])
NOTCH1 group is linked to RBPJL/RBPJB via Notch intracellular domain
RBPJL/RBPJB => HES4 group (HES4, HES1, HES5, 102365457 [HES1], 106705103 [HES1], 102346203 [HES5], 102346872 [HES5], 102362008 [HES5]); HEY2/HEYL/HEY1; NRARPA
RBPJL/RBPJB --- SNW1
DLD/DLC/DLL4 -> NOTCH1 group
JAG1B/JAG2B -> NOTCH1 group (inhibition)
ADAM17 -> NOTCH1 group
NUMB/NUMBL -| NOTCH1 group
ITCHB -| NOTCH1 group (ubiquitination)
the complex of APH1B/APH1A/102360420 [APH1] + PSEN1/PSEN2 + PSENEN + NCSTN -> NOTCH1 group
the complex of CREBBPA group (CREBBPA, KAT2A, KAT2B, 102352539 [EP300]) + MAML3/ZMP:0000001236/MAML1 -> RBPJL/RBPJB
DVL2/DVL1/DVL3 -| NOTCH1 group
SPEN -| RBPJL/RBPJB
the complex of HDAC1 + CTBP1/CTBP2/102357156 [CTBP] -| RBPJL/RBPJB
HES1 group (HES4, HES1, 102365457 [HES1], 106705103 [HES1]) -| RBPJL/RBPJB
the complex of HDAC1 + 102356682 [GRO] -| RBPJL/RBPJB
the complex of HDAC1 + CIRSR + NCOR2 -| RBPJL/RBPJB
NRARPA -| RBPJL/RBPJB
ATXN1A/ATXN1L -| RBPJL/RBPJB

## Genes
DVL2 (102356490): segment polarity protein dishevelled [K02353]
DVL1 (102358902): segment polarity protein dishevelled [K02353]
DVL3 (102364030): segment polarity protein dishevelled [K02353]
102357987: Notch 1 [K02599]
NOTCH1 (102358012): Notch 1 [K02599]
CTBP1 (102355652): C-terminal binding protein 1 [K04496; EC 1.1.1.428]
CTBP2 (102356115): C-terminal binding protein 2 [K04496; EC 1.1.1.428]
102357156: C-terminal-binding protein 2 [K04496; EC 1.1.1.428]
102356682: transducin-like enhancer protein 4 [K04497]
102352539: histone acetyltransferase p300-like [K04498; EC 2.3.1.48]
CREBBPA (102363820): CREB binding protein [K04498; EC 2.3.1.48]
PSEN1 (102350642): presenilin 1 [K04505; EC 3.4.23.-]
PSEN2 (102353018): presenilin 2 [K04522; EC 3.4.23.-]
ITCHB (102365782): itchy E3 ubiquitin protein ligase [K05632; EC 2.3.2.26]
LFNG (102347945): fringe [K05948; EC 2.4.1.222]
MFNG (102350505): fringe [K05948; EC 2.4.1.222]
RFNG (102362901): fringe [K05948; EC 2.4.1.222]
DLD (102346486): delta [K06051]
DLC (102347129): delta [K06051]
DLL4 (102366714): delta [K06051]
JAG1B (102364713): jagged 1 [K06052]
RBPJL (102363367): recombination signal binding protein for immunoglobulin kappa J region like [K06053]
RBPJB (102363683): recombination signal binding protein for immunoglobulin kappa J region [K06053]
HES4 (102354272): hes family bHLH transcription factor 4 [K06054]
HES1 (102355895): hes family bHLH transcription factor 1 [K06054]
102365457: transcription factor HES-1-like [K06054]
106705103: transcription factor HES-7-like [K06054]
102346203: transcription factor HES-5-like [K06055]
102346872: transcription factor HES-5-like [K06055]
102362008: transcription factor HES-5-like [K06055]
HES5 (102362860): hes family bHLH transcription factor 5 [K06055]
NUMB (102347099): NUMB, endocytic adaptor protein [K06057]
NUMBL (102350751): NUMB like, endocytic adaptor protein [K06057]
102345454: E3 ubiquitin-protein ligase DTX4-like [K06058; EC 2.3.2.27]
102353670: E3 ubiquitin-protein ligase DTX1-like [K06058; EC 2.3.2.27]
DTX3 (102354895): deltex E3 ubiquitin ligase 3 [K06058; EC 2.3.2.27]
DTX1 (102358169): deltex E3 ubiquitin ligase 1 [K06058; EC 2.3.2.27]
102363052: E3 ubiquitin-protein ligase DTX3L-like [K06058; EC 2.3.2.27]
DTX2 (102365951): deltex E3 ubiquitin ligase 2 [K06058; EC 2.3.2.27]
102366401: E3 ubiquitin-protein ligase DTX3L-like [K06058; EC 2.3.2.27]
ADAM17 (102367618): ADAM metallopeptidase domain 17 [K06059; EC 3.4.24.86]
MAML3 (102345309): mastermind [K06061]
ZMP:0000001236 (102347549): mastermind [K06061]
MAML1 (102356201): mastermind [K06061]
KAT2A (102346903): lysine acetyltransferase 2A [K06062; EC 2.3.1.48]
KAT2B (102366092): lysine acetyltransferase 2B [K06062; EC 2.3.1.48]
SNW1 (102353600): SNW domain containing 1 [K06063]
NCOR2 (102348621): nuclear receptor corepressor 2 [K06065]
CIRSR (102366979): CBF1 interacting corepressor [K06066]
HDAC1 (102364559): histone deacetylase 1 [K06067; EC 3.5.1.98]
PSENEN (102351771): presenilin enhancer 2 [K06170]
NCSTN (102355498): nicastrin [K06171]
APH1B (102351534): gamma-secretase subunit APH-1 [K06172]
APH1A (102359441): gamma-secretase subunit APH-1 [K06172]
102360420: gamma-secretase subunit APH-1 [K06172]
HEY2 (102346312): hes related family bHLH transcription factor with YRPW motif 2 [K09091]
HEYL (102349636): hes related family bHLH transcription factor with YRPW motif-like [K09091]
HEY1 (102352589): hes related family bHLH transcription factor with YRPW motif 1 [K09091]
NOTCH2 (102352392): Notch 2 [K20994]
NOTCH3 (102353790): neurogenic locus notch homolog protein 3 [K20995]
NOTCH3 (102366854): neurogenic locus notch homolog protein 2 [K20995]
JAG2B (102362171): jagged-2 [K21635]
ATXN1A (102350118): ataxin-1 [K23616]
ATXN1L (102351636): ataxin-1 [K23616]
SPEN (102352673): spen family transcriptional repressor [K25100]
NRARPA (102359946): Notch-regulated ankyrin repeat-containing protein [K26480]
